Proline biosynthesis in Desulfoglaeba alkanexedens ALDC

Genome GCF_005377625.1 (Thermodesulfobacteriota); 3 of 4 orthologous groups present.

- ProB, Glutamate 5-kinase (COG0263; EC 2.7.2.11): FDQ92_RS05380 (WP_137423630.1, 393 aa)
- ProA, Gamma-glutamyl phosphate reductase (COG0014; EC 1.2.1.41): FDQ92_RS05385 (WP_137423631.1, 418 aa)
- ProC, Pyrroline-5-carboxylate reductase (COG0345; EC 1.5.1.2): FDQ92_RS04275 (WP_137423431.1, 272 aa)
Not found in this genome: OCDMu (COG2423)
